A KEGG organism pathway
Organism: Mycobacterium sp. MCS (Prokaryotes > Bacteria > Actinomycetota > Mycobacterium)
Derived from the reference map by orthology, which does not show that the pathway is active here.

Reaction sequence 1
Step 1: D-Glucose 1-phosphate => dTDP-glucose. dTTP + D-Glucose 1-phosphate <=> Diphosphate + dTDP-glucose (R02328, EC 2.7.7.24). Catalysed by glucose-1-phosphate thymidylyltransferase: Mmcs_0436.
Step 2: dTDP-glucose => dTDP-4-oxo-6-deoxy-D-glucose. dTDP-glucose <=> dTDP-4-oxo-6-deoxy-D-glucose + H2O (R06513, EC 4.2.1.46). Catalysed by dTDP-glucose 4,6-dehydratase: Mmcs_1066.
Step 3: dTDP-4-oxo-6-deoxy-D-glucose <=> dTDP-4-dehydro-beta-L-rhamnose (R06514, EC 5.1.3.13). Catalysed by dTDP-4-dehydrorhamnose 3,5-epimerase: Mmcs_1065.
Step 4: dTDP-4-dehydro-beta-L-rhamnose => dTDP-L-rhamnose. dTDP-L-rhamnose + NADP+ <=> dTDP-4-dehydro-beta-L-rhamnose + NADPH + H+ (R02777, EC 1.1.1.133). Catalysed by dTDP-4-dehydrorhamnose reductase: Mmcs_1319.

Further reactions
- D-Glucose 1-phosphate <=> D-Glucose 6-phosphate (R08639, EC 5.4.2.2). Catalysed by phosphoglucomutase: Mmcs_1728.
- D-Glucose 6-phosphate <=> 1D-myo-Inositol 3-phosphate (R07324, EC 5.5.1.4). Catalysed by myo-inositol-1-phosphate synthase: Mmcs_5376.
- 1D-myo-Inositol 3-phosphate => myo-Inositol. 1D-myo-Inositol 3-phosphate + H2O <=> myo-Inositol + Orthophosphate (R01187, EC 3.1.3.25). Catalysed by myo-inositol-1(or 4)-monophosphatase: Mmcs_2187, Mmcs_2424, Mmcs_3058.
- D-Glucose => D-Glucose 6-phosphate. ATP + D-Glucose <=> ADP + D-Glucose 6-phosphate (R00299, EC 2.7.1.2). Catalysed by glucokinase: Mmcs_0965.

The pathway described above: Streptomycin biosynthesis - Mycobacterium sp. MCS
KEGG pathway mmc00521
Class: Metabolism > Biosynthesis of other secondary metabolites

Modules complete in this genome
- dTDP-L-Rha biosynthesis, Glc-1P => dTDP-L-Rha (M00793)
